Organism: Natronorubrum sediminis. Proteins placed by automatic annotation (unreviewed entries).

Sub-pathway: chorismate from D-erythrose 4-phosphate and phosphoenolpyruvate
Step 3 of 7: 3-dehydroquinate dehydratase (EC 4.2.1.10). Genes: aroD (SAMN04487967_0850, A0A1H6FNP2)
  3-dehydroquinate = 3-dehydroshikimate + H2O [RHEA:21096]
Step 4 of 7: shikimate dehydrogenase (NADP(+)) (EC 1.1.1.25). Genes: aroE (SAMN04487967_0616, A0A1H6FMD0)
  shikimate + NADP(+) = 3-dehydroshikimate + NADPH + H(+) [RHEA:17737]
Step 5 of 7: shikimate kinase (EC 2.7.1.71). Genes: aroK (SAMN04487967_3551, A0A1H6G4M0)
  shikimate + ATP = 3-phosphoshikimate + ADP + H(+) [RHEA:13121]
Step 6 of 7: 3-phosphoshikimate 1-carboxyvinyltransferase (EC 2.5.1.19). Genes: aroA (SAMN04487967_0675, A0A1H6FQL2)
  3-phosphoshikimate + phosphoenolpyruvate = 5-O-(1-carboxyvinyl)-3-phosphoshikimate + phosphate [RHEA:21256]
Step 7 of 7: chorismate synthase (EC 4.2.3.5). Genes: aroC (SAMN04487967_0678, A0A1H6FPN0)
  5-O-(1-carboxyvinyl)-3-phosphoshikimate = chorismate + phosphate [RHEA:21020]

Pathway: chorismate biosynthesis (metabolic intermediate biosynthesis) in Natronorubrum sediminis.
